Nitrogen metabolism in Burkholderia phenoliruptrix BR3459a
Subsystem of Path2Models BMID000000142767, a genome-scale metabolic model of Burkholderia phenoliruptrix BR3459a. It holds 18 reactions and 28 genes.
The model assigns no subsystems; reactions are grouped by the KEGG pathway of their KEGG reaction, so a group may be only a fragment of its pathway. Arrows are two-way because the pipeline did not curate directions.

reaction | equation | compartment | EC | gene rule | PMID
L-Glutamate:ammonia ligase (ADP-forming) | H(+) + L-glutamine zwitterion + ADP + phosphate <=> NH4(+) + ATP + L-glutamate | intracellular | 6.3.1.2 | BUPH_00621 or BUPH_02127 or BUPH_02896 or BUPH_04746 or BUPH_00348 | -
L-Glutamate:NADP+ oxidoreductase (transaminating) | H(+) + 2-oxoglutarate + L-glutamine zwitterion + NADPH <=> NADP(+) + 2 L-glutamate | intracellular | 1.4.1.13 | BUPH_02962 or BUPH_06320 or BUPH_06321 or BUPH_00729 or BUPH_03535 or BUPH_05104 | -
L-glutamate:NAD+ oxidoreductase (transaminating) | H(+) + NADH(2-) + 2-oxoglutarate + L-glutamine zwitterion <=> NAD(+) + 2 L-glutamate | intracellular | 1.4.1.14 | BUPH_02962 or BUPH_06320 or BUPH_06321 or BUPH_00729 or BUPH_03535 or BUPH_05104 | -
L-glutamate:NAD+ oxidoreductase (deaminating) | H2O + NAD(+) + L-glutamate <=> H(+) + NADH(2-) + NH4(+) + 2-oxoglutarate | intracellular | 1.4.1.2, 1.4.1.3, 1.4.1.4 | BUPH_00729 or BUPH_03535 or BUPH_02962 or BUPH_05104 or BUPH_06320 or BUPH_06321 | -
L-Glutamate:NADP+ oxidoreductase (deaminating) | H2O + NADP(+) + L-glutamate <=> H(+) + NH4(+) + 2-oxoglutarate + NADPH | intracellular | 1.4.1.13, 1.4.1.2, 1.4.1.3, 1.4.1.4 | BUPH_03535 or BUPH_00729 or BUPH_02962 or BUPH_05104 or BUPH_06320 or BUPH_06321 | -
NIRBD-RXN.c | 5 H(+) + 3 NADH(2-) + nitrite <=> NH4(+) + 2 H2O + 3 NAD(+) | intracellular | 1.6.6.-, 1.7.1.4 | BUPH_02582 or BUPH_02583 or BUPH_02584 | -
nitrite:NAD+ oxidoreductase | H(+) + NADH(2-) + nitrate <=> nitrite + H2O + NAD(+) | intracellular | 1.17.3.2, 1.7.1.1, 1.7.1.2 | BUPH_02581 | -
nitrite:acceptor oxidoreductase | nitrite + H2O + an oxidized electron acceptor <=> nitrate + AH2 | intracellular | 1.7.99.4 | BUPH_02581 | -
nitrite:ferredoxin oxidoreductase | nitrite + 2 oxidized ferredoxin + H2O <=> 2 reduced ferredoxin + nitrate | intracellular | 1.7.7.2 | BUPH_02581 | -
reduced ferredoxin:dinitrogen oxidoreductase (ATP-hydrolysing) | 8 H(+) + 8 reduced ferredoxin + 16 H2O + 16 ATP + dinitrogen <=> 2 NH4(+) + 8 oxidized ferredoxin + 16 ADP + 16 phosphate + H2 | intracellular | 1.18.6.1 | BUPH_04764 or BUPH_04773 or BUPH_06389 or BUPH_08211 or BUPH_08537 | -
Ammonia:ferredoxin oxidoreductase | 7 H(+) + nitrite + 6 reduced ferredoxin <=> NH4(+) + 6 oxidized ferredoxin + 2 H2O | intracellular | 1.7.7.1 | BUPH_02582 or BUPH_02583 or BUPH_02584 | -
Nitrite reductase (NAD(P)H) | 5 H(+) + nitrite + 3 NADPH <=> NH4(+) + 2 H2O + 3 NADP(+) | intracellular | 1.7.1.4 | BUPH_02582 or BUPH_02583 or BUPH_02584 | -
nitrite:NADP+ oxidoreductase | H(+) + nitrate + NADPH <=> nitrite + H2O + NADP(+) | intracellular | 1.7.1.1, 1.7.1.2, 1.7.1.3 | BUPH_02581 | -
ethylnitronate:oxygen 2-oxidoreductase (nitrite-forming) | H(+) + nitrite + H2O + flavin mononucleotide + acetaldehyde <=> FMNH2 + nitroethane + dioxygen | intracellular | 1.13.12.16 | BUPH_01985 or BUPH_04025 or BUPH_04067 | -
ammonia:ferricytochrome-c oxidoreductase | 6 H(+) + nitrite + 6 ferrocytochrome c <=> NH4(+) + 2 H2O + 6 ferricytochrome c | intracellular | 1.7.2.2 | BUPH_02582 or BUPH_02583 or BUPH_02584 | -
Reduced flavodoxin:dinitrogen oxidoreductase (ATP-hydrolysing) | H2O + ATP + 6 a reduced flavodoxin + dinitrogen <=> 2 NH4(+) + 6 an oxidized flavodoxin + ADP + phosphate | intracellular | 1.19.6.1 | BUPH_04764 or BUPH_06389 or BUPH_08211 or BUPH_08537 or BUPH_04773 | -
carbonate hydro-lyase (carbon-dioxide-forming) | H(+) + bicarbonate <=> CO(2) + H2O | intracellular | 1.6.5.4, 4.2.1.1 | BUPH_00250 or BUPH_01022 or BUPH_04090 or BUPH_05167 | -
Cyanate C-N-lyase | H(+) + CO(2) + carbamate <=> H(+) + isocyanic acid + bicarbonate | intracellular | 4.2.1.104 | BUPH_01021 | -

Genes: BUPH_02962, BUPH_06320, BUPH_06321, BUPH_00729, BUPH_03535, BUPH_05104, BUPH_00621, BUPH_02127, BUPH_02896, BUPH_04746, BUPH_00348, BUPH_02581, BUPH_01985, BUPH_04025, BUPH_04067, BUPH_02582, BUPH_02583, BUPH_02584, BUPH_04764, BUPH_04773, BUPH_06389, BUPH_08211, BUPH_08537, BUPH_00250, BUPH_01022, BUPH_04090, BUPH_05167, BUPH_01021